Pathway: Nicotinate and nicotinamide metabolism - Caldilinea aerophila
KEGG pathway cap00760
Organism: Caldilinea aerophila (Prokaryotes > Bacteria > Chloroflexota > Caldilinea)
Genes are placed on KEGG's reference pathway by orthology. The organism may not use every step.
Class: Metabolism > Metabolism of cofactors and vitamins

## Reactions
  Nicotinate D-ribonucleotide <=> Deamino-NAD+. ATP + Nicotinate D-ribonucleotide <=> Diphosphate + Deamino-NAD+ (R03005, EC 2.7.7.18). Catalysed by nicotinate-nucleotide adenylyltransferase: nadD (CLDAP_12030).
  Deamino-NAD+ => NAD+. ATP + Deamino-NAD+ + L-Glutamine + H2O <=> AMP + Diphosphate + NAD+ + L-Glutamate (R00257, EC 6.3.5.1). Catalysed by NAD+ synthase (glutamine-hydrolysing): CLDAP_37520.
  Nicotinate D-ribonucleotide <=> Nicotinate. Nicotinate D-ribonucleotide + Diphosphate + ADP + Orthophosphate <=> Nicotinate + 5-Phospho-alpha-D-ribose 1-diphosphate + ATP + H2O + H+ (R01724, EC 6.3.4.21). Catalysed by nicotinate phosphoribosyltransferase: pncB (CLDAP_31050).
  Nicotinate D-ribonucleotide => Nicotinate D-ribonucleoside. Nicotinate D-ribonucleotide + H2O <=> Nicotinate D-ribonucleoside + Orthophosphate (R03346, EC 3.1.3.5). Catalysed by 5'-nucleotidase: CLDAP_34850; 5'/3'-nucleotidase: surE (CLDAP_15360).
  Nicotinate D-ribonucleoside <=> Nicotinate. Nicotinate D-ribonucleoside + Orthophosphate <=> Nicotinate + alpha-D-Ribose 1-phosphate + H+ (R02295, EC 2.4.2.1). Catalysed by purine-nucleoside phosphorylase: punA (CLDAP_09010).
  Deamino-NAD+ => Nicotinate D-ribonucleotide. Deamino-NAD+ + H2O <=> AMP + Nicotinate D-ribonucleotide (R03004, EC 3.6.1.22). Catalysed by NAD+ diphosphatase: nudC (CLDAP_33940).
  NAD+ => Nicotinamide D-ribonucleotide. NAD+ + H2O <=> AMP + Nicotinamide D-ribonucleotide (R00103, EC 3.6.1.22). Catalysed by NAD+ diphosphatase: nudC.
  Nicotinamide D-ribonucleotide <=> NAD+. ATP + Nicotinamide D-ribonucleotide <=> Diphosphate + NAD+ (R00137, EC 2.7.7.18). Catalysed by nicotinate-nucleotide adenylyltransferase: nadD.
  NAD+ => NADP+. ATP + NAD+ <=> ADP + NADP+ (R00104, EC 2.7.1.23). Catalysed by NAD+ kinase: ppnK (CLDAP_14750).
  NAD+ => Nicotinamide. NAD+ + Histone N6-acetyl-L-lysine + H2O <=> Nicotinamide + Histone-L-lysine + O-Acetyl-ADP-ribose + H+ (R10633, EC 2.3.1.286). Catalysed by NAD-dependent protein deacetylase/lipoamidase: npdA (CLDAP_22730).
  NAD+ => Nicotinamide. NAD+ + Protein N6-acetyl-L-lysine + H2O <=> Nicotinamide + Protein lysine + O-Acetyl-ADP-ribose + H+ (R10634, EC 2.3.1.286). Catalysed by NAD-dependent protein deacetylase/lipoamidase: npdA.
  Nicotinamide D-ribonucleotide => Nicotinate D-ribonucleotide. Nicotinamide D-ribonucleotide + H2O <=> Nicotinate D-ribonucleotide + Ammonia (R02322, EC 3.5.1.42). Catalysed by nicotinamide-nucleotide amidase: CLDAP_03630.
  Nicotinamide D-ribonucleotide => Nicotinamide-beta-riboside. Nicotinamide D-ribonucleotide + H2O <=> Nicotinamide-beta-riboside + Orthophosphate (R02323, EC 3.1.3.5). Catalysed by 5'-nucleotidase: CLDAP_34850; 5'/3'-nucleotidase: surE.
  Nicotinamide-beta-riboside <=> Nicotinamide. Nicotinamide-beta-riboside + Orthophosphate <=> Nicotinamide + alpha-D-Ribose 1-phosphate (R02294, EC 2.4.2.1). Catalysed by purine-nucleoside phosphorylase: punA.
